Organism: Erigeron canadensis
Source: MapMan bin assignment (PLAZA 5.0)

Genes assigned to this bin (1):
- ECA233G4976

MapMan bin: Cell wall organisation > sporopollenin > biosynthesis > transcriptional regulator (MS1)
Identifier: 21.8.1.1
Parent bin: Cell wall organisation > sporopollenin > biosynthesis
